Dioxin degradation - Mycobacterium marinum M
KEGG pathway mmi00621
Organism: Mycobacterium marinum M (Prokaryotes > Bacteria > Actinomycetota > Mycobacterium)
Genes are placed on KEGG's reference pathway by orthology. The organism may not use every step.
Class: Metabolism > Xenobiotics biodegradation and metabolism

Dioxins and dioxin-like compounds, including PCDDs, PCDFs and PCBs, are persistent organic pollutants (POPs) that are resistant to environmental degradation. However, POPs can be degraded by certain microorganisms with acquisition of a novel set of enzymes, such as biphenyl degradation by Paraburkholderia xenovorans LB400 involving four novel enzymes encoded in operon-like structures. DDT, another POP, and carbazol are also known to be degraded in similar pathways.

[Reactions]
  2-Hydroxy-2,4-pentadienoate => 4-Hydroxy-2-oxopentanoate. 2-Hydroxy-2,4-pentadienoate + H2O <=> 4-Hydroxy-2-oxopentanoate (R02601, EC 4.2.1.80). Catalysed by 2-keto-4-pentenoate hydratase: MMAR_5023.
  4-Hydroxy-2-oxopentanoate => Pyruvate + Acetaldehyde. Acetaldehyde + Pyruvate <=> 4-Hydroxy-2-oxopentanoate (R00750, EC 4.1.3.39). Catalysed by 4-hydroxy 2-oxovalerate aldolase: MMAR_1506, MMAR_5021.
  Acetaldehyde => Acetyl-CoA. Acetaldehyde + CoA + NAD+ <=> Acetyl-CoA + NADH + H+ (R00228, EC 1.2.1.10). Catalysed by acetaldehyde dehydrogenase: mhpF (MMAR_1505), mhpF_1 (MMAR_5022).

[Compounds on the reference map, across all species]
Pyruvate; Acetyl-CoA; Acetaldehyde; Catechol; Anthranilate; Benzoate; 2-Hydroxy-2,4-pentadienoate; Salicylate; 2-Hydroxy-6-oxo-6-phenylhexa-2,4-dienoate; 4-Chlorobenzoate; 2-Hydroxymuconate; Biphenyl-2,3-diol; 4-Chlorophenylacetate; gamma-Oxalocrotonate; 2,2',3-Trihydroxybiphenyl; 4-Hydroxy-2-oxopentanoate; 1,1-Dichloro-2,2-bis(4-chlorophenyl)ethylene; DDT; 4-Chlorobiphenyl; cis-2,3-Dihydro-2,3-dihydroxy-4'-chlorobiphenyl; 2,3-Dihydroxy-4'-chlorobiphenyl; 2-Hydroxy-6-oxo-6-(4'-chlorophenyl)-hexa-2,4-dienoate; Biphenyl; cis-2,3-Dihydro-2,3-dihydroxybiphenyl; 1,1-Dichloro-2-(dihydroxy-4'-chlorophenyl)-2-(4'-chlorophenyl)ethylene; 6-Oxo-2-hydroxy-7-(4'-chlorophenyl)-3,8,8-trichloroocta-2E,4E,7E-trienoate; 2-(4'-Chlorophenyl)-3,3-dichloropropenoate; 2,3,7,8-Tetrachlorodibenzodioxin; Dibenzofuran; 2-Hydroxy-6-oxo-6-(2-hydroxyphenyl)-hexa-2,4-dienoate; Dibenzo-p-dioxin; 2,2',3-Trihydroxydiphenylether; 2-Hydroxy-6-oxo-6-(2-hydroxyphenoxy)-hexa-2,4-dienoate; Carbazole; 2'-Aminobiphenyl-2,3-diol; 2-Hydroxy-6-oxo-(2'-aminophenyl)-hexa-2,4-dienoate; 3,4,3',4'-Tetrachlorobiphenyl; 2-Hydroxy-3-chloropenta-2,4-dienoate; 3,3',4,4',5-Pentachlorobiphenyl; 1,2,3,7,8-Pentachlorodibenzodioxin; 1,2,3,4,7,8-Hexachlorodibenzodioxin; 1,2,3,6,7,8-Hexachlorodibenzodioxin; 1,2,3,7,8,9-Hexachlorodibenzodioxin; 1,2,3,4,6,7,8-Heptachlorodibenzodioxin; 2,3,7,8-Tetrachlorodibenzofuran; 1,2,3,7,8-Pentachlorodibenzofuran; 2,3,4,7,8-Pentachlorodibenzofuran; 1,2,3,4,7,8-Hexachlorodibenzofuran; 1,2,3,7,8,9-Hexachlorodibenzofuran; 1,2,3,6,7,8-Hexachlorodibenzofuran; 2,3,4,6,7,8-Hexachlorodibenzofuran; 1,2,3,4,6,7,8-Heptachlorodibenzofuran; 1,2,3,4,7,8,9-Heptachlorodibenzofuran; 1,2,3,4,6,7,8,9-Octachlorodibenzofuran; 3,4,4',5-Tetrachlorobiphenyl; 3,4,5,3',4',5'-Hexachlorobiphenyl; 2,3,4,3',4'-Pentachlorobiphenyl; 2,3,4,4',5-Pentachlorobiphenyl; 2,3',4,4',5-Pentachlorobiphenyl; 2,3',4,4',5'-Pentachlorobiphenyl; 2,3,3',4,4',5-Hexachlorobiphenyl; 2,3,3',4,4',5'-Hexachlorobiphenyl; 2,3',4,4',5,5'-Hexachlorobiphenyl; 2,3,3',4,4',5,5'-Heptachlorobiphenyl; 1,2,3,4,6,7,8,9-Octachlorodibenzo-p-dioxin; cis-3-[2,2-Dichloro-1-(4-chlorophenyl)vinyl]-6-chlorocyclohexa-3,5-diene-1,2-diol

[Related pathways]
  Citrate cycle (TCA cycle); Tyrosine metabolism; Benzoate degradation; Fluorobenzoate degradation; Pyruvate metabolism; Aminobenzoate degradation
